# Cell cycle organisation > mitosis and meiosis > sister chromatid separation > spindle assembly checkpoint machinery > checkpoint protein (RAD17)

Organism: Durio zibethinus
Source: MapMan bin assignment (PLAZA 5.0)

Genes assigned to this bin (2):
- Duzib041G0387
- Duzib093G2002

Identifier: 13.3.4.5.8
Parent bin: Cell cycle organisation > mitosis and meiosis > sister chromatid separation > spindle assembly checkpoint machinery
